Sec pathway in Psychroserpens ponticola MSW6

Genome GCF_023556315.2 (Bacteroidota); 6 of 9 orthologous groups present.

- SecA, Preprotein translocase subunit SecA (COG0653): MUN68_RS03180 (WP_249995272.1, 1117 aa)
- SecE, Preprotein translocase subunit SecE (COG0690): MUN68_RS12040 (WP_033959310.1, 63 aa)
- SecY, Preprotein translocase subunit SecY (COG0201): MUN68_RS02470 (WP_249994877.1, 449 aa)
- Srp, Signal recognition particle GTPase Srp/Ffh (COG0541): MUN68_RS02665 (WP_249994836.1, 442 aa)
- FtsY, Signal recognition particle GTPase FtsY (COG0552): MUN68_RS12775 (WP_249995942.1, 324 aa)
- YidC, Membrane protein insertase Oxa1/YidC/SpoIIIJ (COG0706): MUN68_RS03070 (WP_249995250.1, 638 aa)
Not found in this genome: SecB (COG1952), SecG (COG1314), Oxa1 (COG1422)
